Pyrimidine salvage in Saliniradius amylolyticus HMF8227

Genome GCF_003143555.1 (Gammaproteobacteria); 4 of 11 orthologous groups present.

- Udk, Uridine kinase (COG0572; EC 2.7.1.48): HMF8227_RS12965 (WP_109340579.1, 208 aa)
- NrdB, Ribonucleotide reductase beta subunit (COG0208; EC 1.17.4.1): HMF8227_RS07820 (WP_109339651.1, 376 aa)
- NrdA, Ribonucleotide reductase alpha subunit (COG0209; EC 1.17.4.1): HMF8227_RS07815 (WP_109339650.1, 774 aa)
- URH1, Pyrimidine-specific ribonucleoside hydrolase (COG1957; EC 3.2.2.8): HMF8227_RS01185 (WP_109338438.1, 320 aa)
Not found in this genome: Cdd (COG0295), SsnA (COG0402), Upp (COG0035), PyrR (COG2065), DeoA (COG0213), Tdk (COG1435), Udp (COG2820)
